Organism: Nitrosopumilus piranensis. Proteins placed by automatic annotation (unreviewed entries).

Sub-pathway: 2-hydroxy-3-oxobutyl phosphate from D-ribulose 5-phosphate
Step 1 of 1: 3,4-dihydroxy-2-butanone-4-phosphate synthase (EC 4.1.99.12). Genes: ribB (NPIRD3C_0437, A0A0C5BPL7)
  D-ribulose 5-phosphate = (2S)-2-hydroxy-3-oxobutyl phosphate + formate + H(+) [RHEA:18457]

Sub-pathway: riboflavin from 2-hydroxy-3-oxobutyl phosphate and 5-amino-6-(D-ribitylamino)uracil
Step 1 of 2: 6,7-dimethyl-8-ribityllumazine synthase (EC 2.5.1.78). Genes: ribH (NPIRD3C_0438, A0A0C5BU01)
  (2S)-2-hydroxy-3-oxobutyl phosphate + 5-amino-6-(D-ribitylamino)uracil = 6,7-dimethyl-8-(1-D-ribityl)lumazine + phosphate + 2 H2O + H(+) [RHEA:26152]

Not placed at a step:
Member: 2,5-diamino-6-(ribosylamino)-4(3H)-pyrimidinone 5'-phosphate reductase (EC 1.1.1.302). Genes: ribD (NPIRD3C_0441, A0A0C5C8X0)
  2,5-diamino-6-(1-D-ribitylamino)pyrimidin-4(3H)-one 5'-phosphate + NAD(+) = 2,5-diamino-6-(1-D-ribosylamino)pyrimidin-4(3H)-one 5'-phosphate + NADH + H(+) [RHEA:27274]
  2,5-diamino-6-(1-D-ribitylamino)pyrimidin-4(3H)-one 5'-phosphate + NADP(+) = 2,5-diamino-6-(1-D-ribosylamino)pyrimidin-4(3H)-one 5'-phosphate + NADPH + H(+) [RHEA:27278]

Pathway: riboflavin biosynthesis (cofactor biosynthesis) in Nitrosopumilus piranensis.
